Organism: Arabidopsis lyrata
Source: PlantRegMap
Method: promoter motif matches that lie in conserved elements or pass the FunTFBS conservation filter

Targets with a functional binding site (FunTFBS) (771):
946348, 489810, 943606, 917064, 483853, 470724, 485399, 311459, 317804, 474447, 474384, 914030, 493043, 913068, 490476, 491288, 932616, 470848, 895873, 938800, 484214, 934641, 921531, 940276, 928898,
913866, 488052, 917652, 472233, 492272, 939730, 900835, 485206, 950526, 942918, 479452, 496832, 921635, 493708, 472502, 313049, 317312, 915977, 319534, 474543, 910368, 475759, 935540, 478642, 901770,
945578, 484840, 479368, 927173, 897087, 486098, 492772, 489946, 496819, 340386, 940598, 924918, 471329, 494878, 936544, 487900, 311313, 890140, 920387, 928823, 330667, 925257, 937728, 915237, 484745,
482215, 473452, 486311, 922711, 946347, 912397, 921634, 480768, 355185, 902651, 490278, 942977, 908029, 480637, 473063, 948810, 934718, 352825, 490636, 496130, 477694, 321280, 494946, 941477, 485557,
474658, 481432, 944709, 482716, 312620, 926783, 919570, 480585, 939472, 917732, 311756, 473508, 944813, 475495, 330893, 471522, 473331, 937642, 946608, 486205, 353102, 494684, 934247, 925338, 322384,
334946, 949376, 475783, 470470, 325028, 935522, 950950, 472731, 472690, 486999, 902501, 350922, 314348, 912607, 931346, 488236, 494828, 320078, 907221, 496842, 476817, 343234, 320242, 902806, 470845,
934754, 931493, 932901, 477201, 335256, 893998, 316979, 477590, 472532, 892707, 938241, 944190, 910333, 489848, 934672, 479358, 490460, 481838, 478176, 476728, 925100, 477338, 338526, 495585, 312939,
480227, 486784, 938606, 315984, 927204, 314546, 490265, 495420, 335514, 938068, 948811, 912921, 333664, 923591, 496783, 488330, 950837, 485985, 485214, 474895, 496845, 929022, 489087, 929155, 940425,
944453, 489277, 937299, 476039, 485153, 917892, 888858, 920571, 472070, 941038, 484430, 481037, 896256, 484066, 919333, 944516, 941736, 486889, 931326, 484930, 496480, 941399, 482413, 486206, 943231,
920489, 479980, 941731, 493541, 477083, 943869, 486617, 893752, 897334, 901082, 943830, 358511, 357447, 944272, 906196, 316612, 343169, 927433, 352151, 488786, 353720, 900346, 492244, 317700, 487058,
950270, 488035, 946545, 326105, 485352, 934288, 920040, 492216, 475654, 476148, 951075, 493294, 479163, 473514, 481782, 906834, 890688, 332561, 912705, 315469, 919890, 890595, 927007, 314547, 314132,
492124, 483824, 332990, 917651, 475777, 479611, 946863, 484968, 473744, 479255, 951491, 488199, 332111, 473274, 930907, 478401, 921760, 477510, 482064, 471564, 337751, 333465, 495185, 493618, 915450,
475539, 478033, 495966, 929511, 476881, 490803, 478443, 485300, 486650, 337713, 351372, 902576, 322491, 922420, 895170, 488687, 487367, 948218, 928275, 478791, 944429, 949189, 938368, 331733, 495041,
496679, 343446, 919404, 906859, 495190, 495015, 489205, 480040, 943760, 914932, 890682, 936746, 898699, 487101, 942023, 474563, 921939, 472892, 901018, 475678, 939998, 494541, 339588, 488450, 896343,
332808, 480636, 479336, 939031, 949114, 938234, 911684, 921424, 896469, 918430, 489120, 355993, 313480, 470271, 490561, 489648, 353556, 947918, 931308, 485899, 496533, 923204, 951503, 472563, 329621,
944404, 493100, 473453, 894755, 927234, 476994, 320017, 489574, 483858, 484562, 915783, 473339, 495958, 493410, 919313, 919625, 497166, 918021, 472801, 357005, 939468, 474896, 900434, 485242, 485607,
317848, 479857, 943995, 477251, 317013, 345735, 927852, 487428, 942397, 951231, 903545, 906198, 312429, 485301, 470149, 903004, 917563, 478188, 893389, 925053, 915066, 489361, 470295, 497322, 943031,
472501, 470906, 927597, 949887, 358942, 938064, 488740, 930770, 470081, 910785, 485372, 926472, 949490, 476162, 495700, 318671, 484429, 931131, 926719, 927934, 948274, 333180, 470349, 487679, 898750,
897900, 904152, 491905, 944895, 482876, 473075, 492315, 332733, 914558, 892260, 484438, 322443, 936837, 495082, 486407, 324943, 479224, 477298, 478024, 937677, 927910, 491628, 927337, 488886, 471142,
931276, 496535, 323669, 951776, 349604, 942976, 927596, 496820, 472693, 933776, 932978, 919222, 481718, 323593, 482315, 478335, 341204, 936587, 489208, 487414, 488877, 940009, 929884, 477335, 933004,
888668, 476776, 942362, 949197, 479658, 891370, 919419, 471353, 891273, 313993, 939759, 481113, 487536, 920318, 332511, 323927, 925827, 488495, 940271, 951726, 477490, 928923, 945424, 351269, 941404,
493257, 487839, 493697, 495081, 927333, 343509, 483427, 937278, 922541, 493620, 343146, 314430, 944415, 900511, 946420, 946845, 945678, 489043, 495908, 495621, 472064, 488753, 476296, 926998, 336411,
895385, 924514, 496882, 491406, 476609, 483907, 927083, 481901, 332244, 919569, 352016, 933782, 484042, 476564, 910550, 900354, 496742, 313612, 927721, 491755, 928861, 482844, 933625, 472301, 945375,
941879, 487368, 943758, 479249, 938591, 927851, 490566, 940070, 941384, 485378, 932182, 930053, 948327, 335411, 939353, 905913, 479647, 919969, 480003, 484191, 938177, 941065, 487721, 494424, 481219,
484011, 916200, 485364, 482563, 470286, 908220, 357414, 946256, 928663, 312882, 944199, 478079, 339148, 493302, 476521, 490831, 949937, 351992, 481378, 485240, 328336, 491342, 313937, 923155, 907771,
492352, 483602, 935630, 492485, 356357, 489512, 487793, 471087, 317768, 927086, 489264, 487063, 930058, 355525, 934248, 910917, 316857, 481007, 949638, 491957, 477180, 484647, 926296, 930917, 494184,
472130, 472617, 916806, 482921, 487361, 471936, 472171, 478626, 895265, 938102, 945001, 491927, 930898, 941442, 919093, 490436, 332525, 471310, 496690, 922978, 483627, 949118, 924111, 470079, 487223,
496782, 474510, 928793, 941029, 487437, 932592, 495973, 490379, 927619, 900998, 482818, 483761, 902531, 356389, 939814, 486615, 491173, 907461, 921070, 487907, 348779, 928719, 476532, 903266, 492350,
951357, 474690, 911261, 911478, 471799, 933914, 471237, 497154, 476544, 329509, 494201, 951500, 488737, 480308, 928372, 479069, 941393, 939090, 472398, 350938, 925196, 359111, 894136, 935265, 495357,
496108, 950983, 940920, 950891, 483415, 487906, 487771, 915392, 486783, 490412, 943620, 341965, 477569, 474776, 927077, 351109, 483735, 930960, 480507, 477514, 492254, 936864, 486090, 349113, 915117,
320730, 897475, 492320, 950681, 944508, 487046, 320079, 926527, 927816, 313859, 949658, 492228, 912549, 907854, 318850, 921730, 944105, 943543, 939352, 928241, 475660

Targets with a motif in a conserved element (1509):
889727, 312611, 939441, 478421, 932662, 474651, 492955, 926497, 899069, 315042, 331395, 924484, 942254, 471331, 353421, 921072, 474173, 910852, 951618, 905549, 493473, 944342, 922723, 951803, 482542,
908693, 901830, 932821, 494183, 921129, 329901, 935207, 934434, 324619, 940333, 492927, 321719, 940682, 483125, 483318, 927665, 491868, 922229, 929662, 488920, 934753, 340150, 487746, 902529, 928476,
488788, 924342, 888385, 487477, 330970, 487466, 897524, 316721, 339396, 928879, 904083, 496246, 940494, 941712, 479575, 949847, 471352, 482670, 478510, 932171, 932725, 489156, 492273, 478879, 346618,
470233, 946858, 355779, 483518, 945757, 350428, 351538, 479655, 493336, 478525, 910096, 894928, 314605, 926110, 937638, 924071, 475533, 491722, 332761, 357563, 929724, 320982, 484422, 345267, 939174,
489144, 483504, 492087, 493483, 317456, 353623, 331045, 490336, 921700, 482042, 904771, 481885, 490770, 908599, 314093, 480748, 312807, 488484, 485386, 481564, 487692, 478521, 931277, 901667, 485059,
480033, 472396, 481185, 314063, 473703, 348107, 322448, 945111, 917793, 483133, 940431, 486150, 474940, 490732, 904392, 485427, 921841, 488851, 480391, 912582, 317751, 905825, 494813, 323007, 940535,
938472, 923338, 489137, 950559, 932019, 471354, 937928, 495917, 904884, 472531, 477291, 897103, 928964, 939075, 473504, 949862, 489653, 947127, 328224, 927413, 493513, 493920, 470656, 897155, 491109,
494802, 929397, 492004, 951297, 496788, 477426, 941202, 943396, 478579, 946602, 471668, 929350, 934970, 331477, 945396, 921297, 482947, 938084, 326056, 339044, 347189, 329751, 486872, 316927, 946315,
323833, 324763, 484370, 337754, 919825, 311956, 931833, 483311, 497011, 495534, 945520, 919164, 317994, 951309, 496619, 327819, 913657, 936457, 903949, 492810, 902514, 470066, 920141, 489019, 922244,
328749, 924117, 920142, 926563, 494942, 489841, 480913, 479836, 947245, 478466, 473992, 480698, 933024, 320761, 478288, 932028, 352144, 889153, 480928, 942850, 492783, 324620, 926969, 478958, 950365,
932683, 948401, 488800, 943350, 495467, 470234, 333172, 354097, 910977, 933974, 311286, 935057, 477495, 925432, 493268, 929675, 477193, 941995, 941415, 317971, 899731, 494100, 488472, 470908, 354168,
326991, 496612, 911943, 470330, 470161, 482017, 474397, 920564, 483038, 339769, 888226, 326528, 900563, 491674, 482182, 483517, 331786, 478716, 933986, 926777, 479639, 943062, 950731, 919108, 492088,
486312, 497391, 940606, 488653, 912012, 475269, 489606, 943671, 357521, 480132, 488358, 951310, 332756, 934847, 933558, 482362, 324031, 326738, 320426, 933646, 938542, 927476, 917939, 904129, 484143,
947658, 475845, 940949, 911053, 946724, 478286, 481792, 494659, 488485, 487959, 480627, 930123, 473228, 329043, 931589, 355629, 496747, 944731, 323132, 906541, 473366, 479057, 951910, 493170, 323930,
478822, 493010, 952180, 486045, 339747, 480991, 481036, 947705, 952424, 934959, 901652, 931049, 487244, 901398, 487374, 496097, 490872, 934422, 470748, 490927, 891234, 350119, 913449, 934913, 935775,
922996, 484581, 472387, 478695, 495568, 496014, 474702, 482470, 471202, 488367, 938226, 485748, 940882, 928711, 490601, 320007, 327685, 347509, 476765, 311843, 494744, 492753, 490285, 921153, 487754,
927133, 928119, 495116, 918919, 932325, 930634, 318716, 942188, 938194, 472410, 947665, 918980, 945018, 471457, 930537, 914546, 470810, 930298, 482928, 313543, 930934, 894704, 946959, 473473, 330253,
480028, 343086, 925518, 476592, 471447, 483603, 489753, 355755, 326244, 491027, 490276, 490755, 935099, 888770, 902409, 933989, 484897, 899747, 492703, 937893, 490886, 919082, 311551, 941293, 497264,
358710, 490186, 489963, 478455, 483894, 482613, 942978, 491382, 492293, 929690, 891182, 477028, 488925, 902855, 923636, 923800, 483683, 485313, 480553, 937613, 322696, 932499, 947578, 929273, 928475,
934293, 947666, 903595, 487276, 486762, 488869, 920561, 485438, 472129, 470088, 491262, 947402, 473256, 491772, 940873, 484033, 495843, 933390, 920616, 902240, 927059, 942357, 342182, 926558, 935928,
484403, 927326, 470083, 931262, 941719, 325857, 489362, 931417, 352166, 484333, 909785, 491981, 488160, 482879, 483031, 325400, 482821, 471351, 930710, 929797, 934441, 314752, 946002, 492258, 342459,
945158, 937985, 489351, 483559, 476807, 934834, 943471, 951606, 317764, 933983, 951257, 951098, 486581, 470369, 470934, 477932, 490712, 320067, 486119, 933819, 482689, 934685, 494914, 323502, 928343,
335126, 937931, 928461, 312568, 946668, 927187, 474388, 324032, 473651, 951380, 475101, 937966, 899207, 486578, 919812, 932444, 487960, 487991, 922355, 951209, 908089, 316898, 329840, 941015, 496025,
934717, 488404, 476572, 477563, 356432, 941238, 319460, 476912, 926763, 897920, 899871, 949044, 944495, 939304, 486058, 485869, 486566, 486871, 935473, 494824, 486116, 486262, 929358, 485760, 323036,
490928, 894853, 477073, 345494, 482837, 491902, 481593, 487469, 318005, 347894, 941877, 945414, 484005, 909736, 488891, 475111, 477812, 935552, 332390, 920143, 351347, 946890, 475145, 495811, 490284,
479344, 473382, 950087, 908458, 933824, 473408, 478294, 475966, 475376, 939440, 493476, 887783, 897870, 925080, 470092, 496525, 487751, 892520, 899936, 316796, 918858, 343089, 357610, 909634, 495016,
312925, 478009, 951505, 494602, 327182, 921022, 490474, 934932, 484020, 318738, 951497, 470999, 476243, 942549, 476340, 343891, 482460, 947275, 890769, 939455, 492471, 334309, 485440, 473232, 485493,
313324, 479942, 483192, 331859, 482088, 477678, 311790, 491792, 951425, 934382, 477520, 941044, 323231, 486567, 482724, 475057, 491122, 492045, 479156, 932181, 902101, 477366, 946012, 946935, 948708,
330015, 939699, 935085, 496682, 486992, 471456, 484900, 911263, 943539, 478960, 478282, 931271, 319606, 474095, 473376, 482467, 488361, 478067, 333080, 476884, 931590, 495170, 902826, 927684, 493585,
330455, 487695, 496513, 496844, 933209, 926567, 907912, 488820, 334563, 326186, 354568, 345758, 315015, 474778, 485327, 910315, 358193, 487366, 474944, 919175, 943750, 933777, 312915, 920022, 919226,
481178, 319438, 925912, 951404, 488893, 940821, 935763, 477894, 932367, 473002, 925104, 334813, 893810, 358267, 895553, 919409, 481807, 928723, 476797, 311964, 943792, 916799, 926235, 933903, 945188,
946663, 935724, 936487, 316317, 479684, 940609, 918311, 481911, 945721, 895396, 901794, 492469, 477332, 485422, 317774, 950107, 482126, 919568, 353533, 935609, 932055, 928962, 478588, 480488, 470321,
496271, 924164, 935376, 952276, 486123, 911640, 477288, 474271, 472093, 484168, 476300, 346572, 471471, 487696, 929307, 928122, 940683, 918499, 334507, 338750, 488878, 487332, 484760, 495487, 927506,
940314, 473107, 923056, 938877, 475102, 470900, 893517, 479910, 939454, 486057, 942118, 891588, 479722, 316118, 328881, 887464, 481416, 918979, 478622, 324444, 471138, 478696, 487065, 497243, 924869,
901060, 317662, 949043, 945243, 325054, 888595, 486924, 490115, 923615, 928508, 907480, 494091, 921163, 470303, 934911, 479745, 356158, 487999, 339423, 933265, 922941, 488797, 946515, 951350, 478379,
478464, 491684, 932420, 945551, 951363, 478942, 337119, 479911, 486318, 941545, 496648, 481765, 928123, 352245, 949481, 497373, 946791, 320107, 485794, 893654, 483350, 487772, 934984, 491028, 339448,
924165, 496683, 916303, 484195, 937924, 327335, 494156, 491771, 325871, 475905, 928513, 480608, 328832, 900246, 951366, 938330, 939208, 489420, 482124, 943421, 482461, 491252, 487629, 472389, 484134,
472522, 911461, 490823, 476333, 906372, 945524, 489685, 942024, 950366, 496427, 480213, 478702, 891186, 931246, 474178, 482339, 929394, 488115, 324018, 319792, 316221, 486580, 494724, 321394, 496200,
903586, 937908, 895286, 489952, 470181, 489170, 472263, 891799, 476888, 328905, 475153, 473334, 932059, 934787, 486559, 928208, 949403, 339633, 941187, 496790, 472603, 890983, 932470, 475014, 934451,
490654, 340841, 494332, 490680, 922640, 947487, 477718, 908768, 486577, 474974, 909600, 922479, 477717, 939966, 929287, 329112, 492459, 492111, 906507, 489021, 492432, 477185, 892173, 938922, 496518,
336994, 347271, 490127, 327036, 486261, 496512, 486740, 929841, 491776, 486159, 315588, 315035, 929965, 920787, 939859, 887824, 931532, 316941, 492693, 927902, 485468, 919388, 913045, 920844, 939042,
354635, 942358, 320281, 894371, 920672, 490602, 313028, 490979, 946991, 485977, 942971, 470595, 356549, 952620, 476192, 488888, 471712, 485156, 484087, 944253, 488760, 326948, 492153, 495766, 894836,
931769, 475074, 313572, 479309, 902143, 491075, 493176, 472942, 944563, 946522, 911017, 926972, 902317, 483690, 931036, 327720, 942697, 942257, 944624, 923945, 928710, 490619, 483106, 319751, 941278,
931405, 932189, 915270, 950897, 905653, 480466, 943987, 492151, 312664, 944205, 921335, 482933, 472886, 472481, 479404, 314800, 492505, 482548, 921873, 950339, 493326, 922245, 936858, 920472, 481108,
934985, 317213, 945184, 473506, 319057, 901854, 475218, 483012, 322596, 939904, 947828, 495607, 944494, 944202, 927538, 477903, 924950, 927993, 921800, 906954, 941351, 491819, 338529, 330484, 317389,
472216, 948398, 484096, 489466, 489009, 329817, 918538, 485548, 949105, 478721, 496448, 491303, 493019, 470899, 938089, 474417, 926945, 486151, 483312, 932635, 492557, 913356, 474375, 951435, 349284,
486315, 941166, 358300, 940072, 926759, 336321, 936893, 935657, 896342, 914471, 346362, 910428, 330049, 485388, 923739, 479518, 473830, 491569, 476678, 495968, 938312, 945550, 926914, 947862, 492304,
940325, 924677, 470695, 916914, 940670, 908032, 485410, 491683, 920054, 475652, 477746, 493934, 929776, 934330, 939324, 485874, 922937, 350023, 495562, 901326, 923925, 920474, 943904, 354244, 483412,
890638, 496212, 484275, 897698, 495654, 492486, 313379, 492692, 909633, 327414, 478465, 927862, 484963, 485066, 319461, 484188, 334826, 493174, 485395, 477867, 941455, 471958, 487306, 492911, 488085,
481300, 944600, 314862, 482469, 926675, 475515, 492423, 920751, 946418, 919623, 943791, 481760, 897247, 474167, 490757, 935260, 888428, 943112, 479983, 487246, 948818, 482441, 894546, 492614, 917668,
945245, 944293, 899894, 924128, 470335, 472139, 929759, 315473, 358729, 912222, 339887, 481043, 948730, 951424, 480941, 470889, 935792, 332329, 350449, 944003, 316241, 471939, 491941, 942896, 911029,
928792, 492106, 474040, 484959, 897711, 489910, 944298, 475149, 346389, 938326, 480864, 945361, 906399, 488263, 476589, 927508, 924627, 495092, 918726, 326742, 938223, 331952, 887608, 481343, 495179,
930189, 934902, 930439, 939840, 480606, 891509, 924667, 899984, 475946, 921869, 928248, 350872, 950332, 470332, 920584, 949390, 941395, 494260, 491080, 494525, 326110, 911260, 939482, 341449, 951452,
486635, 920730, 939709, 471767, 333726, 480370, 487385, 325490, 479380, 491980, 478290, 478603, 482011, 317350, 935860, 947019, 324042, 479345, 483444, 491846, 934205, 934274, 951535, 470815, 479356,
471402, 947079, 945786, 476582, 496269, 479953, 951543, 928411, 489845, 923497, 924973, 322483, 479428, 950814, 938160, 489218, 495046, 947483, 940877, 312030, 933318, 335306, 340538, 941659, 478826,
901241, 312653, 923770, 494860, 926590, 489270, 488897, 929016, 892013, 946158, 931998, 497165, 940289, 927565, 926999, 489985, 477918, 920164, 931733, 893801, 484163, 926864, 896340, 317726, 495645,
349820, 474393, 482511, 933491, 482892, 912699, 941921, 934168, 947504, 940836, 345092, 949952, 925035, 483236, 919426, 321547, 934591, 481687, 482095, 470252, 887599, 474340, 312970, 341711, 350459,
475075, 490856, 480417, 481003, 934136, 470539, 927706, 496551, 951139, 494092, 479878, 353398, 487264, 475070, 480018, 478246, 937828, 481536, 352054, 485217, 471841, 944597, 478824, 315436, 490158,
935233, 937789, 941243, 929509, 355235, 349318, 481811, 475672, 312408, 339216, 929222, 922911, 493576, 907160, 942793, 474413, 356399, 480508, 920744, 477320, 485521, 479931, 940290, 943398, 480697,
480760, 931330, 474111, 929616, 485877, 476279, 916985, 951254, 496915, 931988, 315023, 474002, 322202, 479641, 352174, 939446, 942140, 892739, 905698, 484701, 479436, 898761, 483630, 475110, 931996,
494484, 352198, 328588, 930834, 491329, 313414, 473993, 937821, 471432

Regulon: 494253 targets
